AGORA2 Propionibacterium granulosum DSM 20700: Reactions with no subsystem
Organism: Propionibacterium granulosum DSM 20700
1 reaction.

reaction | equation | compartment | EC | gene rule | PMID
biomass463 | 0.0030965 10-Formyltetrahydrofolate + 0.0030965 2-Demethylmenaquinone 8 + 0.0030965 5-Methyltetrahydrofolate + 0.0030965 acyl carrier protein + 0.025011 Peptidoglycan polymer (n subunits) + 0.0030965 Adenosylcobalamin + 0.42793 L-alanine + 0.0030965 S-Adenosyl-L-methionine + 0.2467 L-arginine + 0.20083 L-asparagine + 0.20083 L-aspartate + 40.1102 ATP + 0.0030965 calcium(2+) + 0.0030965 Chloride + 0.010648 cardiolipin (tetraoctadecanoyl, n-C18:0) + 0.010648 cardiolipin (14-methyl-hexadecanoyl, anteiso-C17) + 0.010648 cardiolipin (15-methyl-hexadecanoyl, iso-C17) + 0.0030965 CoA + 0.0030965 Co2+ + 0.084104 CTP + 0.0030965 Cu2+ + 0.076146 L-cysteine + 0.011498 dATP + 0.020539 dCTP + 0.020539 dGTP + DNA replication + 0.011498 dTTP + 0.0030965 FAD + 0.0030965 Fe2+ + 0.0030965 Fe3+ + 0.21909 L-glutamine + 0.21909 L-glutamate + 0.50987 Glycine + 0.001806 glycerol teichoic acid (n=45), linked, unsubstituted + 0.001806 glycerol teichoic acid (n=45), linked, D-ala substituted + 0.001806 glycerol teichoic acid (n=45), linked, glucose substituted + 0.0030965 Reduced glutathione + 0.13541 GTP + 35.5403 H2O + 0.079264 L-histidine + 0.2418 L-isoleucine + 0.0030965 potassium + 0.37539 L-leucine + 0.28544 L-lysine + 0.1278 L-methionine + 0.0030965 magnesium + 0.0030965 Mn2+ + 0.0030965 Menaquinone 8 + 0.0030965 NAD+ + 0.0030965 NADP+ + 0.010648 phosphatidylethanolamine (dioctadecanoyl, n-C18:0) + 0.010648 Phosphatidylethanolamine (14-methyl-hexadecanoyl, anteiso-C17) + 0.010648 Phosphatidylethanolamine (15-methyl-hexadecanoyl, iso-C17) + 0.010648 Phosphatidylglycerol (dioctadecanoyl, n-C18:0) + 0.010648 Phosphatidylglycerol (14-methyl-hexadecanoyl, anteiso-C17) + 0.010648 Phosphatidylglycerol (15-methyl-hexadecanoyl, iso-C17) + 0.15452 L-phenylalanine + 0.0030965 Protoheme + 0.18435 L-proline + Protein biosynthesis + 0.0030965 Putrescine + 0.0030965 Pyridoxal 5-phosphate + 0.0030965 Ubiquinone-8 + 0.0030965 Riboflavin + RNA transcription + 0.17946 L-serine + 0.0030965 Siroheme + 0.0030965 sulfate + 0.0030965 Spermidine + 0.001885 minor teichoic acid (acetylgalactosamine glucose phosphate, n=30) + 0.0030965 5,6,7,8-Tetrahydrofolate + 0.0030965 Thiamine diphosphate + 0.21107 L-threonine + 0.047202 L-tryptophan + 0.12068 L-tyrosine + 0.025011 Undecaprenyl diphosphate + 0.001806 UDP-D-glucuronate + 0.090832 UTP + 0.35223 L-valine + 0.0030965 Zinc → 0.025011 Peptidoglycan polymer (n-1 subunits) + 40 ADP + 0.0030965 apoprotein + Produced biomass + 0.0030965 Cobinamide + 0.0030965 5,6-Dimethylbenzimidazole + 40 H+ + 39.9969 phosphate + 0.48459 Diphosphate | cytoplasm | - | - | -